Pathway: Toll and Imd signaling pathway - Pongo pygmaeus (Bornean orangutan)
KEGG pathway ppyg04624
Organism: Pongo pygmaeus (Bornean orangutan) (Eukaryotes > Animals > Mammals > Primates)
The steps and any description are KEGG's general ones. This genome's genes are matched to them by orthology.
Class: Organismal Systems > Immune system

Interactions and regulation (reference wiring, genes placed by orthology):
Key: -> activation, -| inhibition, => induced expression, =| repressed expression, --- binding, -+- dissociation, ..> indirect effect, -/- lost interaction, ... state change.
IRAK4 --- MYD88; IRAK1
IRAK1 phosphorylates NFKBIA
NFKBIA --- REL
BTRC/FBXW11 -> NFKBIA (ubiquitination)
DUOX1/DUOX2 -> Hydrogen peroxide
MAP3K4 -> MAP2K3 (phosphorylation)
MAP2K3 -> MAPK12 group (MAPK12, MAPK11, MAPK14, MAPK13) (phosphorylation)
MAPK12 group -> ATF2 (phosphorylation)
UBE2D3 group (UBE2D3, UBE2D2, UBE2D4, UBE2D1, 129021719 [UBE2D], 129023817 [UBE2D]) --- UBE2V1 group (UBE2V1, UBE2V2, 129024184 [UBE2V], 129031170 [UBE2V], 129043550 [UBE2V]); BIRC3/BIRC2
UBE2V1 group --- UBE2N/129024228 [UBE2N]/129034656 [UBE2N]
BIRC3/BIRC2 --- UBE2N/129024228 [UBE2N]/129034656 [UBE2N]
BIRC3/BIRC2 --- CASP8 (ubiquitination)
CASP8 --- FADD
MAP3K7 -> MAP2K7 (phosphorylation)
MAP3K7 --- TAB2
MAP2K7 -> MAPK10/MAPK9/MAPK8 (phosphorylation)
IKBKB -> NFKB1 (phosphorylation)
FAF1 -| NFKB1

Genes:
PGLYRP2 (129020903): peptidoglycan recognition protein [K01446]
PGLYRP1 (129021158): peptidoglycan recognition protein [K01446]
PGLYRP4 (129025643): peptidoglycan recognition protein [K01446]
PGLYRP3 (129026042): peptidoglycan recognition protein [K01446]
FADD (129008452): FAS-associated death domain protein [K02373]
NFKB1 (129034831): nuclear factor NF-kappa-B p105 subunit [K02580]
BTRC (129006459): F-box and WD-40 domain protein 1/11 [K03362]
FBXW11 (129036950): F-box and WD-40 domain protein 1/11 [K03362]
CASP8 (129032088): (RefSeq) caspase-8 isoform X1 [K04398; EC 3.4.22.61]
TAB2 (129038270): TAK1-binding protein 2 [K04404]
MAP3K7 (129038524): (RefSeq) mitogen-activated protein kinase kinase kinase 7 isoform X1 [K04427; EC 2.7.11.25]
MAP3K4 (129038013): (RefSeq) mitogen-activated protein kinase kinase kinase 4 isoform X4 [K04428; EC 2.7.11.25]
MAP2K7 (129019845): (RefSeq) dual specificity mitogen-activated protein kinase kinase 7 isoform X1 [K04431; EC 2.7.12.2]
MAP2K3 (129017412): (RefSeq) dual specificity mitogen-activated protein kinase kinase 3 isoform X2 [K04432; EC 2.7.12.2]
MAPK10 (129035125): (RefSeq) mitogen-activated protein kinase 10 isoform X1 [K04440; EC 2.7.11.24]
MAPK9 (129036749): (RefSeq) mitogen-activated protein kinase 9 isoform X1 [K04440; EC 2.7.11.24]
MAPK8 (129045142): (RefSeq) mitogen-activated protein kinase 8 isoform X1 [K04440; EC 2.7.11.24]
MAPK12 (129023434): (RefSeq) mitogen-activated protein kinase 12 isoform X7 [K04441; EC 2.7.11.24]
MAPK11 (129023436): (RefSeq) mitogen-activated protein kinase 11 isoform X1 [K04441; EC 2.7.11.24]
MAPK14 (129038359): (RefSeq) mitogen-activated protein kinase 14 isoform X2 [K04441; EC 2.7.11.24]
MAPK13 (129038547): (RefSeq) mitogen-activated protein kinase 13 isoform X1 [K04441; EC 2.7.11.24]
JUN (129036837): transcription factor AP-1 [K04448]
ATF2 (129031088): cyclic AMP-dependent transcription factor ATF-2 [K04450]
MYD88 (129032803): myeloid differentiation primary response protein MyD88 [K04729]
IRAK1 (129023968): (RefSeq) interleukin-1 receptor-associated kinase 1 isoform X1 [K04730; EC 2.7.11.1]
IRAK4 (129009780): (RefSeq) interleukin-1 receptor-associated kinase 4 isoform X1 [K04733; EC 2.7.11.1]
NFKBIA (129013001): NF-kappa-B inhibitor alpha [K04734]
129021719: ubiquitin-conjugating enzyme E2 D3-like [K06689; EC 2.3.2.23]
129023817: putative ubiquitin-conjugating enzyme E2 D2-like protein [K06689; EC 2.3.2.23]
UBE2D3 (129035279): (RefSeq) ubiquitin-conjugating enzyme E2 D3 isoform X1 [K06689; EC 2.3.2.23]
UBE2D2 (129037062): (RefSeq) ubiquitin-conjugating enzyme E2 D2 [K06689; EC 2.3.2.23]
UBE2D4 (129040246): (RefSeq) ubiquitin-conjugating enzyme E2 D4 isoform X2 [K06689; EC 2.3.2.23]
UBE2D1 (129045233): (RefSeq) ubiquitin-conjugating enzyme E2 D1 [K06689; EC 2.3.2.23]
IKBKB (129043119): (RefSeq) inhibitor of nuclear factor kappa-B kinase subunit beta isoform X2 [K07209; EC 2.7.11.10]
REL (129030131): c-Rel proto-oncogene protein [K09254]
ANK2 (129035802): ankyrin-2 [K09255]
UBE2N (129010740): (RefSeq) ubiquitin-conjugating enzyme E2 N [K10580; EC 2.3.2.23]
129024228: ubiquitin-conjugating enzyme E2 N-like [K10580; EC 2.3.2.23]
129034656: ubiquitin-conjugating enzyme E2 N-like [K10580; EC 2.3.2.23]
UBE2V1 (129021330): (RefSeq) ubiquitin-conjugating enzyme E2 variant 1 isoform X3 [K10704]
129024184: ubiquitin-conjugating enzyme E2 variant 1 [K10704]
129031170: ubiquitin-conjugating enzyme E2 variant 1-like [K10704]
UBE2V2 (129042306): (RefSeq) ubiquitin-conjugating enzyme E2 variant 2 isoform X1 [K10704]
129043550: LOW QUALITY PROTEIN: ubiquitin-conjugating enzyme E2 variant 1-like [K10704]
DUOX1 (129014080): (RefSeq) dual oxidase 1 isoform X1 [K13411; EC 1.6.3.1, 1.11.1.-]
DUOX2 (129014091): (RefSeq) dual oxidase 2 isoform X1 [K13411; EC 1.6.3.1, 1.11.1.-]
BIRC3 (129007347): (RefSeq) baculoviral IAP repeat-containing protein 3 isoform X1 [K16060]
BIRC2 (129007619): (RefSeq) baculoviral IAP repeat-containing protein 2 [K16060]
FAF1 (129036849): FAS-associated factor 1 [K20703]
